Organism: Streptomyces thermolilacinus SPC6. Proteins placed by automatic annotation (unreviewed entries).

Sub-pathway: ppGpp from GTP
Step 1 of 2: GTP diphosphokinase (EC 2.7.6.5). Genes: J116_024080 (A0A1D3DXL3)
  GTP + ATP = guanosine 3'-diphosphate 5'-triphosphate + AMP [RHEA:22088]

Pathway: ppGpp biosynthesis (purine metabolism) in Streptomyces thermolilacinus SPC6.
